One subsystem of 1217713.3 (emmamglass/ProbioticsAndWomensHealth), a genome-scale metabolic model of Acinetobacter proteolyticus: 13 reactions and 25 genes.
The model file names no subsystems; reactions are grouped by the subsystem or pathway that their identifiers have in BiGG, VMH, KEGG or MetaCyc, so a group may be only a fragment of its pathway.
Identifiers like rpt:Rpal_1526 are KEGG genes, often of other species, which seem to stand in for this genome's matching genes.

1. Oxalate Decarboxylase, EC 4.1.1.2
   Oxalate + H+ => CO2 + Formate  (cytosol)
   Genes: rpt:Rpal_1526

2. Nad+ Oxidoreductase, EC 1.17.1.9, 1.2.1.2
   NAD + Formate => NADH + CO2  (cytosol)
   Genes: msm:MSMEG_3521 or atu:Atu1548 or reh:H16_A0640

3. Formyltetrahydrofolate Hydrolase, EC 3.5.1.10
   H2O + 10-Formyltetrahydrofolate <=> Formate + H+ + Tetrahydrofolate  (cytosol)
   Genes: ahl:AHTJS_14175

4. Aminomethyltransferase, EC 1.4.4.2, 1.8.1.4, 2.1.2.10
   NAD + Glycine + Tetrahydrofolate <=> NADH + CO2 + NH3 + 5-10-Methylenetetrahydrofolate  (cytosol)
   Genes: ads:FPL17_06745 or lne:FZC33_26180 or hje:HacjB3_13565 or ahl:AHTJS_04040

5. tartrate dehydrogenase, EC 1.1.1.93
   Tartrate + NAD <=> Oxaloglycolate + NADH + H+  (cytosol)
   Genes: ads:FPL17_02675

6. meso-Tartaric acid:NAD+ oxidoreductase, EC 1.1.1.93
   meso-Tartrate + NAD <=> NADH + H+ + Oxaloglycolate  (cytosol)
   Genes: ads:FPL17_02675

7. Phosphoglycolate Phosphatase, Glyoxysomal, EC 3.1.3.18
   2-Phosphoglycolate + H2O => Phosphate + Glycolate  (cytosol)
   Genes: ahl:AHTJS_14400 or ads:FPL17_10110 or hha:Hhal_2083 or ads:FPL17_12855

8. Glyoxylate Reductase (Nadp+), EC 1.1.1.26, 1.1.1.79
   NADP + Glycolate <=> NADPH + Glyoxalate + H+  (cytosol)
   Genes: ads:FPL17_01735

9. ICL, EC 4.1.3.1
   D-threo-Isocitric acid <=> Succinate + Glyoxalate  (cytosol)
   Genes: ads:FPL17_01405

10. (S)-2-Hydroxy-Acid Oxidase, EC 1.1.3.15
   O2 + Glycolate => H2O2 + Glyoxalate  (cytosol)
   Genes: tep:TepRe1_2358 or brn:D1F64_04250

11. (3R)-3-Hydroxybutanoyl-CoA hydro-lyase, EC 4.2.1.55
   (R)-3-Hydroxybutanoyl-CoA <=> H2O + Crotonyl-CoA  (cytosol)
   Genes: beo:BEH_17055 or pcj:CUJ87_25275

12. CAT, EC 1.11.1.21, 1.11.1.6
   2 H2O2 => 2 H2O + O2  (cytosol)
   Genes: ajn:BVL33_15345 or ads:FPL17_14785 or abad:ABD1_13870 or sauo:BV401_39280

13. Hydroxypyruvate Aldose-Ketose-Isomerase, EC 5.3.1.22
   Hydroxypyruvate <=> Tartronate semialdehyde  (cytosol)
   Genes: ads:FPL17_11300

Subsystem: Glyoxylate and dicarboxylate metabolism